Lachnospiraceae bacterium KM106-2
=================================

Carbohydrate-active enzymes of this genome, by CAZy family (locus or protein name [GenBank protein]).
Taxonomy ID: 2093742
Lineage: cellular organisms; Bacteria; Bacillati; Bacillota; Clostridia; Lachnospirales; Lachnospiraceae; unclassified Lachnospiraceae
Glycoside Hydrolases (GH) in 95 proteins; GlycosylTransferases (GT) in 39 proteins; Polysaccharide Lyases (PL) in 1 proteins; Carbohydrate Esterases (CE) in 5 proteins; Carbohydrate-Binding Modules (CBM) in 30 proteins

GH1 (6): lbkm_0557 [BBF41877.1]; lbkm_1538 [BBF42853.1]; lbkm_2140 [BBF43452.1]; lbkm_2689 [BBF44001.1]; lbkm_2633 [BBF43945.1]; lbkm_3557 [BBF44818.1]
GH2 (6): lbkm_1466 [BBF42782.1]; lbkm_3628 [BBF44889.1]; lbkm_3893 [BBF45134.1]; lbkm_1792 [BBF43106.1]; lbkm_2593 [BBF43905.1]; lbkm_3969 [BBF45207.1]
GH3 (8): lbkm_4015 [BBF45253.1]; lbkm_4044 [BBF45282.1]; lbkm_1463 [BBF42779.1]; lbkm_3431 [BBF44697.1]; lbkm_2545 [BBF43857.1]; lbkm_2538 [BBF43850.1]; lbkm_4216 [BBF45449.1]; lbkm_1478 [BBF42794.1]
GH5 (2): lbkm_4014 [BBF45252.1]; lbkm_3950 (fragment) [BBF45189.1]
GH5+CBM2 (1): lbkm_2692 [BBF44004.1]
GH13 (5): lbkm_0189 [BBF41510.1]; lbkm_1109 [BBF42427.1]; lbkm_3311 [BBF44596.1]; lbkm_2650 [BBF43962.1]; lbkm_3274 [BBF44561.1]
GH13+CBM20 (1): lbkm_3373 [BBF44647.1]
GH13+CBM26 (1): lbkm_2055 [BBF43367.1]
GH16+CBM4 (1): lbkm_3766 [BBF45016.1]
GH18 (2): lbkm_3465 [BBF44731.1]; lbkm_0378 [BBF41698.1]
GH23 (1): lbkm_1863 [BBF43177.1]
GH25 (2): lbkm_2576 [BBF43888.1]; lbkm_3886 [BBF45127.1]
GH25+CBM50 (2): lbkm_2578 [BBF43890.1]; lbkm_2577 [BBF43889.1]
GH29 (1): lbkm_4039 [BBF45277.1]
GH31 (2): lbkm_4043 [BBF45281.1]; lbkm_1194 [BBF42512.1]
GH32 (2): lbkm_2058 (fragment) [BBF43370.1]; lbkm_2057 (fragment) [BBF43369.1]
GH35 (1): lbkm_1049 [BBF42367.1]
GH36 (4): lbkm_3542 [BBF44803.1]; lbkm_4150 [BBF45383.1]; lbkm_3895 [BBF45136.1]; lbkm_0949 [BBF42267.1]
GH39+CBM35+CBM35+CBM35 (1): lbkm_4151 [BBF45384.1]
GH42 (1): lbkm_4038 [BBF45276.1]
GH43 (4): lbkm_2514 [BBF43826.1]; lbkm_0982 [BBF42300.1]; lbkm_1296 [BBF42612.1]; lbkm_1297 [BBF42613.1]
GH43+CBM91 (2): lbkm_4002 [BBF45240.1]; lbkm_2472 [BBF43784.1]
GH43+GH43 (1): lbkm_2700 (fragment) [BBF44012.1]
GH51 (1): lbkm_1295 [BBF42611.1]
GH53 (1): lbkm_1834 [BBF43148.1]
GH53+CBM61 (2): lbkm_1830 [BBF43144.1]; lbkm_3025 [BBF44336.1]
GH73+CBM50 (2): lbkm_3849 [BBF45090.1]; lbkm_0700 [BBF42018.1]
GH77 (1): lbkm_2647 [BBF43959.1]
GH78 (3): lbkm_2537 [BBF43849.1]; lbkm_1462 [BBF42778.1]; lbkm_1467 [BBF42783.1]
GH81 (1): lbkm_3755 [BBF45012.1]
GH88 (1): lbkm_0438 [BBF41758.1]
GH94 (2): lbkm_3734 [BBF44994.1]; lbkm_3767 [BBF45017.1]
GH95 (1): lbkm_2506 [BBF43818.1]
GH106 (1): lbkm_2546 [BBF43858.1]
GH113 (1): lbkm_2830 [BBF44142.1]
GH121 (1): lbkm_1752 [BBF43066.1]
GH127 (1): lbkm_4030 [BBF45268.1]
GH130 (1): lbkm_1542 [BBF42857.1]
GH130+CE2 (1): lbkm_1540 [BBF42855.1]
GH133 (1): lbkm_0500 [BBF41820.1]
GH146 (2): lbkm_4040 [BBF45278.1]; lbkm_1302 [BBF42618.1]
GH154 (1): lbkm_0440 [BBF41760.1]
GH161 (1): lbkm_3774 [BBF45024.1]
GH190 (2): lbkm_0115 [BBF41441.1]; lbkm_0376 [BBF41696.1]
GT2 (21): lbkm_2809 [BBF44121.1]; lbkm_2813 [BBF44125.1]; lbkm_2942 [BBF44254.1]; lbkm_4225 [BBF45458.1]; lbkm_2812 [BBF44124.1]; lbkm_3706 [BBF44966.1]; lbkm_1889 [BBF43202.1]; lbkm_2313 [BBF43625.1]; lbkm_3491 [BBF44757.1]; lbkm_2670 [BBF43982.1]; lbkm_1355 [BBF42671.1]; lbkm_2948 [BBF44260.1]; lbkm_1631 [BBF42945.1]; lbkm_2707 [BBF44019.1]; lbkm_0352 [BBF41672.1]; lbkm_2946 [BBF44258.1]; lbkm_2958 [BBF44270.1]; lbkm_2962 [BBF44274.1]; lbkm_3974 [BBF45212.1]; lbkm_1630 [BBF42944.1]; lbkm_2706 [BBF44018.1]
GT4 (2): lbkm_2972 [BBF44283.1]; lbkm_3731 (fragment) [BBF44991.1]
GT4+GT4 (1): lbkm_2951 [BBF44263.1]
GT5 (1): lbkm_0629 [BBF41949.1]
GT28 (1): lbkm_3400 [BBF44674.1]
GT32 (1): lbkm_2814 [BBF44126.1]
GT35 (2): lbkm_2648 [BBF43960.1]; lbkm_3233 [BBF44520.1]
GT39 (1): lbkm_0726 [BBF42044.1]
GT51 (3): lbkm_0008 [BBF41334.1]; lbkm_2101 (fragment) [BBF43413.1]; lbkm_3209 [BBF44496.1]
GT119 (4): lbkm_1694 [BBF43008.1]; lbkm_0922 [BBF42240.1]; lbkm_1995 [BBF43308.1]; lbkm_1548 [BBF42863.1]
GTnc (2): lbkm_3562 [BBF44823.1]; lbkm_2947 [BBF44259.1]
PL1 (1): lbkm_1174 [BBF42492.1]
CE4 (4): lbkm_1245 [BBF42562.1]; lbkm_4180 [BBF45413.1]; lbkm_0114 [BBF41440.1]; lbkm_1019 [BBF42337.1]
CBM26 (1): lbkm_1894 [BBF43207.1]
CBM34+GH13 (4): lbkm_3372 [BBF44646.1]; lbkm_1896 [BBF43209.1]; lbkm_2649 [BBF43961.1]; lbkm_3519 [BBF44784.1]
CBM34+GH13+CBM20 (1): lbkm_1950 [BBF43263.1]
CBM48+GH13 (3): lbkm_3273 [BBF44560.1]; lbkm_2669 [BBF43981.1]; lbkm_1964 [BBF43277.1]
CBM50 (4): lbkm_3415 [BBF44689.1]; lbkm_2070 [BBF43382.1]; lbkm_3245 [BBF44532.1]; lbkm_0722 [BBF42040.1]
CBM50+CBM50+GH18 (2): lbkm_0399 [BBF41719.1]; lbkm_4221 [BBF45454.1]
CBM61 (1): lbkm_1835 [BBF43149.1]